Pathway: Flagellar assembly - Photobacterium gaetbulicola
KEGG pathway pgb02040
Organism: Photobacterium gaetbulicola (Prokaryotes > Bacteria > other Gammaproteobacteria > Photobacterium)
The steps and any description are KEGG's general ones. This genome's genes are matched to them by orthology.
Class: Cellular Processes > Cell motility

## Genes
  H744_2c1097: putative lateral flagellar hook basal body protein, LfiE [K02408]
  H744_2c2905: flagellar hook-basal body protein FliE [K02408]
  H744_2c1098: putative flagellar MS-ring protein [K02409]
  H744_2c2904: flagellar MS-ring protein [K02409]
  H744_2c1099: putative flagellar motor switch protein G [K02410]
  H744_2c2903: flagellar motor switch protein G [K02410]
  H744_2c1100: putative flagellar assembly protein H [K02411]
  H744_2c2902: flagellar assembly protein H [K02411]
  H744_2c1101: flagellum-specific ATP synthase [K02412; EC 7.4.2.8]
  H744_2c2901: flagellum-specific ATP synthase [K02412; EC 7.4.2.8]
  H744_2c2900: flagellar biosynthesis chaperone [K02413]
  H744_2c1123: hypothetical protein [K02414]
  H744_2c2899: hypothetical protein [K02414]
  H744_2c0425: flagellar basal body-associated protein FliL-like protein [K02415]
  H744_2c1124: putative flagellar basal body-associated protein FliL [K02415]
  H744_2c2898: flagellar basal body-associated protein FliL [K02415]
  H744_2c2897: flagellar motor switch protein FliM [K02416]
  H744_2c1092: flagellar motor switch protein [K02417]
  H744_2c2896: flagellar motor switch protein [K02417]
  H744_2c2895: hypothetical protein [K02418]
  H744_2c1091: flagellar biosynthesis protein FliP [K02419]
  H744_2c2894: flagellar biosynthesis protein FliP [K02419]
  H744_2c1090: putative flagellar biosynthetic protein [K02420]
  H744_2c2893: flagellar biosynthesis protein FliQ [K02420]
  H744_2c1089: putative flagellar biosynthetic protein FliR [K02421]
  H744_2c2892: flagellar biosynthesis protein FliR [K02421]
  H744_2c1087: flagellar biosynthesis protein [K02400]
  H744_2c2890: flagellar biosynthesis protein FlhA [K02400]
  H744_2c1088: flagellar biosynthetic protein [K02401]
  H744_2c2891: flagellar biosynthesis protein FlhB [K02401]
  H744_2c1105: putative SAF domain-containing protein [K02386]
  H744_2c2934: flagellar basal body P-ring biosynthesis protein FlgA [K02386]
  H744_2c1106: flagellar basal body rod protein FlgB [K02387]
  H744_2c2931: flagellar basal body rod protein FlgB [K02387]
  H744_2c1107: flagellar basal body rod protein FlgC [K02388]
  H744_2c2930: flagellar basal body rod protein FlgC [K02388]
  H744_2c1108: putative flagellar basal body rod modification protein [K02389]
  H744_2c2929: flagellar basal body rod modification protein [K02389]
  H744_2c1109: flagellar hook protein FlgE [K02390]
  H744_2c2928: flagellar hook protein FlgE [K02390]
  H744_2c1110: FlgF flagellar basal-body rod protein [K02391]
  H744_2c2927: flagellar basal body rod protein FlgF [K02391]
  H744_2c1111: flagellar basal body rod protein [K02392]
  H744_2c2926: flagellar basal body rod protein FlgG [K02392]
  H744_2c1112: flagellar basal body L-ring protein [K02393]
  H744_2c2925: flagellar basal body L-ring protein [K02393]
  H744_2c1113: flagellar basal body P-ring protein [K02394]
  H744_2c2924: flagellar basal body P-ring protein [K02394]
  H744_2c1114: hypothetical protein [K02395]
  H744_2c2923: flagellar rod assembly protein/muramidase FlgJ [K02395]
  H744_2c1115: putative flagellar hook-associated protein [K02396]
  H744_2c2915: putative flagellar hook-associated protein FlgK [K02396]
  H744_2c1116: putative flagellar hook-associated protein FlgL [K02397]
  H744_2c2914: putative flagellar hook-associated protein FlgL [K02397]
  H744_2c2938: hypothetical protein [K24344]
  H744_2c2937: hypothetical protein [K09860]
  H744_2c2939: hypothetical protein [K24343]
  H744_2c0046: putative sodium-type flagellar protein MotX [K21217]
  H744_2c1095: hypothetical protein [K21218]
  H744_2c1382: putative sodium-type flagellar protein MotY [K21218]
  H744_2c1119: hypothetical protein [K02406]
  H744_2c2913: flagellin domain-containing protein [K02406]
  H744_2c1120: putative flagellar distal capping protein-like protein LafB [K02407]
  H744_2c2911: putative flagellar hook-associated protein 2 [K02407]
  H744_2c1121: flagellin-specific chaperone FliS [K02422]
  H744_2c2909: flagellar protein FliS [K02422]
  H744_2c1126: flagellar motor protein MotA [K02556]
  H744_2c3023: flagellar motor protein PomA [K02556]
  H744_2c1127: putative chemotaxis LafU protein [K02557]
  H744_2c3022: flagellar motor protein MotB [K02557]
  H744_2c1104: putative lateral flagella anti-sigma-28 factor, LfgM [K02398]
  H744_2c2935: putative negative regulator of flagellin synthesis FlgM [K02398]
  H744_2c1103: hypothetical protein [K02399]
  H744_2c2936: putative chaperone FlgN [K02399]
  H744_2c3345: RNA polymerase sigma factor RpoD [K03086]
  H744_2c2908: putative polar flagellar protein FlaK [K10941]
  H744_2c0663: RNA polymerase factor sigma-54 [K03092]
  H744_2c1096: acetoacetate metabolism regulatory protein AtoC [K10943]
  H744_2c2906: putative response regulator [K10943]
  H744_2c1125: flagellar biosynthesis sigma factor [K02405]
  H744_2c2887: flagellar biosynthesis sigma factor [K02405]
